Organism: Pyrolobus fumarii 1A. Proteins placed by automatic annotation (unreviewed entries).

Sub-pathway: riboflavin from 2-hydroxy-3-oxobutyl phosphate and 5-amino-6-(D-ribitylamino)uracil
Step 1 of 2: 6,7-dimethyl-8-ribityllumazine synthase (EC 2.5.1.78). Genes: ribH (Pyrfu_0127, G0EEF8)
  (2S)-2-hydroxy-3-oxobutyl phosphate + 5-amino-6-(D-ribitylamino)uracil = 6,7-dimethyl-8-(1-D-ribityl)lumazine + phosphate + 2 H2O + H(+) [RHEA:26152]
Step 2 of 2: riboflavin synthase (EC 2.5.1.9). Genes: Pyrfu_1313 (G0EGE7)
  2 6,7-dimethyl-8-(1-D-ribityl)lumazine + H(+) = 5-amino-6-(D-ribitylamino)uracil + riboflavin [RHEA:20772]

Not placed at a step:
Other members. Genes: Pyrfu_1314 (G0EGE8)

Pathway: riboflavin biosynthesis (cofactor biosynthesis) in Pyrolobus fumarii 1A.
